EMBL GEMs Salinispora arenicola CNS 205: Aromatic Compound degradation
Organism: Salinispora arenicola CNS 205
5 reactions and 3 genes.
The model file names no subsystems; reactions are grouped by the subsystem or pathway that their identifiers have in BiGG, VMH, KEGG or MetaCyc, so a group may be only a fragment of its pathway.

reaction | equation | compartment | EC | gene rule | PMID
BZALDH: Benzyl alcohol dehydrogenase | NAD+ + Benzyl alcohol ⇌ H+ + NADH + Benzaldehyde | cytosol | 1.1.1.90 | WP_012180665.1 | -
BZDH: Benzaldehyde dehydrogenase | H2O + NAD+ + Benzaldehyde → 2 H+ + NADH + Benzoate | cytosol | 1.2.1.29 | WP_012181124.1 | -
SUCBZT1: Succinyl:benzoate CoA transferase | 4 H+ + Succinyl-CoA + Benzoate ⇌ Succinate + Benzoyl-CoA | cytosol | - | WP_012181631.1 | -
SUCBZT2: Succinyl:4-hydroxybenzoate CoA transferase | 4-Hydroxybenzoate + Succinyl-CoA ⇌ Succinate + 4 hydroxybenoyl CoA | cytosol | - | WP_012181631.1 | -
VNDH_2: VNDH 2 | H2O + NAD+ + 4-Hydroxybenzaldehyde → 4-Hydroxybenzoate + 2 H+ + NADH | cytosol | 1.2.1.64 | WP_012181124.1 | -